A KEGG organism pathway
Organism: Dyella caseinilytica (Prokaryotes > Bacteria > other Gammaproteobacteria > Dyella)
Derived from the reference map by orthology, which does not show that the pathway is active here.

Reactions:
  3-[(3aS,4S,5R,7aS)-5-Hydroxy-7a-methyl-1-oxooctahydro-1H-inden-4-yl]-3-oxopropanoyl-CoA => Acetyl-CoA + (3aS,4S,5R,7aS)-5-Hydroxy-7a-methyl-1-oxooctahydro-1H-indene-4-carboxyl-CoA. 3-[(3aS,4S,5R,7aS)-5-Hydroxy-7a-methyl-1-oxooctahydro-1H-inden-4-yl]-3-oxopropanoyl-CoA + CoA <=> (3aS,4S,5R,7aS)-5-Hydroxy-7a-methyl-1-oxooctahydro-1H-indene-4-carboxyl-CoA + Acetyl-CoA (R13479, EC 2.3.1.16). Catalysed by acetyl-CoA acyltransferase: ISN74_10530.
  9-Carboxy-6-methyl-3,7-dioxononanoyl-CoA => Acetyl-CoA + 7-Carboxy-4-methyl-5-oxoheptanoyl-CoA. 9-Carboxy-6-methyl-3,7-dioxononanoyl-CoA + CoA <=> 7-Carboxy-4-methyl-5-oxoheptanoyl-CoA + Acetyl-CoA (R13483, EC 2.3.1.16). Catalysed by acetyl-CoA acyltransferase: ISN74_10530.
  3,24-Dioxocholest-4-en-26-oyl-CoA => Propanoyl-CoA + 3-Oxochol-4-en-24-oyl-CoA. 3,24-Dioxocholest-4-en-26-oyl-CoA + CoA <=> 3-Oxochol-4-en-24-oyl-CoA + Propanoyl-CoA (R13467, EC 2.3.1.16). Catalysed by acetyl-CoA acyltransferase: ISN74_10530.
  3,22-Dioxochol-4-en-24-oyl-CoA => Acetyl-CoA + 3-Oxopregnene-20-carboxyl-CoA. 3,22-Dioxochol-4-en-24-oyl-CoA + CoA <=> 3-Oxopregnene-20-carboxyl-CoA + Acetyl-CoA (R13471, EC 2.3.1.16). Catalysed by acetyl-CoA acyltransferase: ISN74_10530.

Name of this pathway: Steroid degradation - Dyella caseinilytica
KEGG pathway dcs00984
Class: Metabolism > Xenobiotics biodegradation and metabolism
